Xenobiotics metabolism in Enterococcus faecalis PC1 1
Subsystem of AGORA2 Enterococcus faecalis PC1 1, a genome-scale metabolic model of Enterococcus faecalis PC1 1, version 2.01. It holds 34 reactions and 29 genes.

reaction | equation | compartment | EC | gene rule | PMID
5-Amino-4-imidazole carboxylate synthase | 5-Aminoimidazole + Carbon dioxide <=> 4-Amino-5-imidazolecarboxylic acid + proton | cytosol | - | WP_002355939.1 | -
alcophosphamide:NAD+ oxidoreductase | Aldophosphamide + proton + Nicotinamide adenine dinucleotide - reduced <=> Alcophosphamide + Nicotinamide adenine dinucleotide | cytosol | - | WP_002357501.1 or WP_002365378.1 or WP_002391811.1 or CUI_RS16425 or CUI_RS14435 | -
2-carboxybenzaldehyde dehydrogenase | Water + Nicotinamide adenine dinucleotide + o-Formylbenzoic acid <=> 2 proton + Nicotinamide adenine dinucleotide - reduced + Phthalate | cytosol | - | WP_002381968.1 or CUI_RS13390 | -
3-Carboxy-2-hydroxymuconate semialdehyde decarboxylase | 2-Hydroxymuconate semialdehyde + Carbon dioxide <=> 3-Carboxy-2-hydroxymuconate semialdehyde + proton | cytosol | - | WP_002355939.1 | -
cyclic-imide amidohydrolase (decyclicizing) | Water + 2,5-Pyrroledione <=> proton + Maleamate | cytosol | - | WP_002365023.1 or CUI_RS14960 | -
Bis(4-chlorophenyl)methane carboxylase | Bis(4-chlorophenyl)methane + Carbon dioxide <=> Bis(4-chlorophenyl)acetate + proton | cytosol | - | WP_002355939.1 | -
cis-3-Chloro-2-propene-1-ol:NAD+ oxidoreductase | cis-3-Chloro-2-propene-1-ol + Nicotinamide adenine dinucleotide <=> cis-3-Chloroallyl aldehyde + proton + Nicotinamide adenine dinucleotide - reduced | cytosol | - | WP_002357501.1 or CUI_RS16425 or WP_002391811.1 or WP_002365378.1 or CUI_RS14435 | -
Cyromazine hydrolase | Cyclopropylmelamine + Water + proton <=> N-Cyclopropylammeline + Ammonium | cytosol | - | CUI_RS12115 | -
N-Cyclopropylammeline Hydrolase | N-Cyclopropylammeline + Water + proton <=> N-Cyclopropylammelide + Ammonium | cytosol | - | CUI_RS12115 | -
N-Cyclopropylammelide Hydrolase | N-Cyclopropylammelide + Water + proton <=> Cyanuric acid + Cyclopropylamine | cytosol | - | CUI_RS12115 | -
Cephalosporin-C acetylhdrolase | Cephalosporin C + Water <=> Acetate + Deacetylcephalosporin C + proton | cytosol | - | WP_002364998.1 | -
Dichloromethane chloride-lyase (chloride-hydrolysing) | Dichloromethane + Water <=> 2 Hydrochloric Acid + formaldehyde | cytosol | - | CUI_RS05430 | -
formaldehyde:NAD+ oxidoreductase (mycothiol-formylating) | formaldehyde + Mycothiol + Nicotinamide adenine dinucleotide <=> proton + Nicotinamide adenine dinucleotide - reduced + S-Formylmycothiol | cytosol | - | CUI_RS13390 or WP_002381968.1 | -
5-deoxy-5-fluorocytidine aminohydrolase | 5-Deoxy-5-fluorocytidine + Water + proton <=> 5-Deoxy-5-fluorouridine + Ammonium | cytosol | - | CUI_RS10770 | -
N-Formimino-L-aspartate hydroxylase | N-Formimino-L-aspartate <=> Water + Imidazolone acetate | cytosol | - | CUI_RS08300 | -
N-Formimino-L-aspartate iminohydrolase | Water + N-Formimino-L-aspartate <=> N-Formyl-L-aspartate + Ammonium | cytosol | - | CUI_RS08235 | -
ATP:5-fluorodeoxyuridine 5-phosphotransferase | 5-Fluorodeoxyuridine + ATP <=> 5-Fluorodeoxyuridine monophosphate + ADP | cytosol | - | WP_002394772.1 | -
5-fluorouridine monophosphate:diphosphate phospho-alpha-D-ribosyl-transferase | 5-Fluorouracil + proton + 5-Phospho-alpha-D-ribose 1-diphosphate <=> 5-Fluorouridine monophosphate + Diphosphate | cytosol | - | CUI_RS03965 or WP_002382407.1 | -
2-hydroxybiphenyl-2-sulfinate sulfohydrolase | Water + 2-(2-Hydroxyphenyl)benzenesulfinate <=> 2-Hydroxybiphenyl + proton + Sulfite | cytosol | - | WP_002365582.1 | -
2-Hydroxy-cyclohexan-1-one amidohydrolase | epsilon-Caprolactam + Water <=> 6-Aminohexanoate | cytosol | - | CUI_RS08300 | -
2-Hydroxyisophthalate Decarboxylase | proton + 2-Hydroxy-1,3-benzenedicarboxylic acid <=> Carbon dioxide + Salicylic acid, o-Hydroxybenzoic acid | cytosol | - | WP_002355939.1 | -
Trichloroethanol:NAD+ Oxidoreductase | Chloral Hydrate + proton + Nicotinamide adenine dinucleotide - reduced => Trichloroethanol + Water + Nicotinamide adenine dinucleotide | cytosol | 1.1.1.1 | WP_002357501.1 or WP_002365378.1 or WP_002391811.1 or CUI_RS16425 or CUI_RS14435 | -
4-Hydroxymethylsalicylaldehyde: NAD+ Oxidoreductase | 2-Hydroxy-4-hydroxymethyl-benzaldehyde + Water + Nicotinamide adenine dinucleotide <=> 4-Hydroxymethylsalicylate + 2 proton + Nicotinamide adenine dinucleotide - reduced | cytosol | - | WP_002381968.1 or CUI_RS13390 | -
1-Hydroxy-2-naphthaldehyde: NAD+ Oxidoreductase | 1-Hydroxy-2-naphthaldehyde + Water + Nicotinamide adenine dinucleotide <=> 1-Hydroxy-2-naphthoate + 2 proton + Nicotinamide adenine dinucleotide - reduced | cytosol | - | CUI_RS13390 or WP_002381968.1 | -
4-hydroxy-5-phenyltetrahydro-1,3-oxazin-2-one:NAD+ oxidoreductase | 4-Hydroxy-5-phenyltetrahydro-1,3-oxazin-2-one + Nicotinamide adenine dinucleotide <=> 5-Phenyl-1,3-oxazinane-2,4-dione + proton + Nicotinamide adenine dinucleotide - reduced | cytosol | - | CUI_RS14435 or CUI_RS16425 or WP_002391811.1 or WP_002365378.1 or WP_002357501.1 | -
ATP:5-methyldeoxycytidine-5-phosphate phosphotransferase | ATP + Deoxy-5-methylcytidylate <=> 5-Methyldeoxycytidine diphosphate + ADP | cytosol | - | WP_002356761.1 | -
3-Methylsalicylaldehyde: NAD+ Oxidoreductase | Water + 2-Hydroxy-3-methylbenzaldehyde + Nicotinamide adenine dinucleotide <=> 3-Methylsalicylate + 2 proton + Nicotinamide adenine dinucleotide - reduced | cytosol | - | WP_002381968.1 or CUI_RS13390 | -
1-Naphthaldehyde: NAD+ Oxidoreductase | 1-Naphthaldehyde + Water + Nicotinamide adenine dinucleotide <=> alpha-Naphthoic acid + 2 proton + Nicotinamide adenine dinucleotide - reduced | cytosol | - | CUI_RS13390 or WP_002381968.1 | -
2-Naphthaldehyde: NAD+ Oxidoreductase | 2-Naphthaldehyde + Water + Nicotinamide adenine dinucleotide <=> beta-Naphthoic acid + 2 proton + Nicotinamide adenine dinucleotide - reduced | cytosol | - | CUI_RS13390 or WP_002381968.1 | -
2-phenyl-1,3-propanediol monocarbamate:NAD+ oxidoreductase | 2-Phenyl-1,3-propanediol monocarbamate + Nicotinamide adenine dinucleotide <=> 3-Carbamoyl-2-phenylpropionaldehyde + proton + Nicotinamide adenine dinucleotide - reduced | cytosol | - | CUI_RS14435 or CUI_RS16425 or WP_002391811.1 or WP_002365378.1 or WP_002357501.1 | -
ATP:streptomycin 6-phosphotransferase | ATP + Streptomycin <=> ADP + Streptomycin 6-phosphate | cytosol | - | CUI_RS07725 or WP_002355594.1 | -
trans-3-Chloro-2-propene-1-ol:NAD+ oxidoreductase | Nicotinamide adenine dinucleotide + trans-3-Chloro-2-propene-1-ol <=> proton + Nicotinamide adenine dinucleotide - reduced + trans-3-Chloroallyl aldehyde | cytosol | - | WP_002391811.1 or CUI_RS16425 or WP_002365378.1 or WP_002357501.1 or CUI_RS14435 | -
6-thioinosine 5-monophosphate:NAD+ oxidoreductase | 6-Thioinosine 5-monophosphate + Water + Nicotinamide adenine dinucleotide <=> 6-Thioxanthine 5-monophosphate + proton + Nicotinamide adenine dinucleotide - reduced | cytosol | - | WP_002355966.1 | -
ATP:viomycin O-phosphotransferase | ATP + Viomycin <=> ADP + proton + O-Phosphoviomycin | cytosol | - | WP_002391508.1 or CUI_RS12530 or WP_002391293.1 or WP_002355572.1 or WP_002372260.1 | -

Genes: WP_002355939.1, WP_002357501.1, WP_002365378.1, WP_002391811.1, CUI_RS16425, CUI_RS14435, WP_002381968.1, CUI_RS13390, WP_002365023.1, CUI_RS14960, CUI_RS12115, WP_002364998.1, CUI_RS05430, CUI_RS10770, CUI_RS08300, CUI_RS08235, WP_002394772.1, CUI_RS03965, WP_002382407.1, WP_002365582.1, WP_002356761.1, CUI_RS07725, WP_002355594.1, WP_002355966.1, WP_002391508.1, CUI_RS12530, WP_002391293.1, WP_002355572.1, WP_002372260.1